Calcium-binding mitochondrial carrier protein Aralar1 (Probable calcium-binding mitochondrial carrier K02F3.2, K02F3.2, UniProt L8E976)

Organism: Caenorhabditis elegans

Transport:
L-Aspartic acid: Mitochondrial Matrix => Mitochondrial Intermembrane Space; L-Glutamic acid: Mitochondrial Matrix <= Mitochondrial Intermembrane Space; transporter in Mitochondrial Inner Membrane

Function:
Mitochondrial and calcium-binding carrier that catalyzes the calcium-dependent exchange of cytoplasmic glutamate with mitochondrial aspartate across the mitochondrial inner membrane.